Organism: Aquilegia oxysepala
Source: MapMan bin assignment (PLAZA 5.0)

Genes assigned to this bin (1):
- Aqoxy2G04090

MapMan bin: Protein modification > lipidation > Cys-linked prenylation > type-I protein prenyltransferase heterodimer > subunit alpha
Identifier: 18.3.2.1.1
Parent bin: Protein modification > lipidation > Cys-linked prenylation > type-I protein prenyltransferase heterodimer
